Glycolysis in Exiguobacterium sibiricum 255-15

Genome GCF_000019905.1 (Bacilli); 10 of 18 orthologous groups present.

- Pgi, Glucose-6-phosphate isomerase (COG0166; EC 5.3.1.9): EXIG_RS11675 (WP_012371157.1, 449 aa)
- PfkA, 6-phosphofructokinase, ATP- or PPi-dependent (COG0205; EC 2.7.1.11;EC 2.7.1.90): EXIG_RS11290 (WP_012371081.1, 322 aa)
- RbsK, 6-phosphofructokinase, ribokinase family (COG0524; EC 2.7.1.11): EXIG_RS03395 (WP_012369535.1, 303 aa), EXIG_RS12160 (WP_012371253.1, 292 aa), EXIG_RS14840 (WP_012371776.1, 311 aa)
- Fba, Fructose bisphosphate aldolase, class II (COG0191; EC 4.1.2.13): EXIG_RS13865 (WP_012371595.1, 284 aa)
- TpiA, Triosephosphate isomerase (COG0149; EC 5.3.1.1): EXIG_RS12200 (WP_012371261.1, 250 aa)
- GapA, Glyceraldehyde-3-phosphate dehydrogenase (COG0057; EC 1.2.1.12): EXIG_RS11225 (WP_012371068.1, 347 aa), EXIG_RS12210 (WP_012371263.1, 335 aa)
- Pgk, 3-phosphoglycerate kinase (COG0126; EC 2.7.2.3): EXIG_RS12205 (WP_012371262.1, 394 aa)
- GpmI, Phosphoglycerate mutase, BPG-independent (COG0696; EC 5.4.2.12): EXIG_RS12195 (WP_012371260.1, 515 aa)
- Eno, Enolase (COG0148; EC 4.2.1.11): EXIG_RS12190 (WP_012371259.1, 430 aa)
- PykF, Pyruvate kinase (COG0469; EC 2.7.1.40): EXIG_RS11285 (WP_012371080.1, 582 aa)
Not found in this genome: Glk (COG0837), Hxk (COG5026), OxdD (COG2140), Pfk2 (COG4809), Fba1 (COG3588), FbaB (COG1830), GpmA (COG0588), ApgM (COG3635)
